Ribosome 30S subunit in Mesoplasma florum W37

Genome GCF_000479355.1 (Mycoplasmota); 19 of 21 orthologous groups present.

- RpsB, Ribosomal protein S2 (COG0052): MFLW37_RS03180 (WP_023026095.1, 266 aa)
- RpsC, Ribosomal protein S3 (COG0092): MFLW37_RS00675 (WP_011183026.1, 241 aa)
- RpsD, Ribosomal protein S4 or related protein (COG0522): MFLW37_RS03305 (WP_023026135.1, 208 aa)
- RpsE, Ribosomal protein S5 (COG0098): MFLW37_RS00730 (WP_023025470.1, 206 aa)
- RpsF, Ribosomal protein S6 (COG0360): MFLW37_RS03940 (WP_023025409.1, 290 aa)
- RpsG, Ribosomal protein S7 (COG0049): MFLW37_RS03485 (WP_011183520.1, 155 aa)
- RpsH, Ribosomal protein S8 (COG0096): MFLW37_RS00715 (WP_023025466.1, 129 aa)
- RpsI, Ribosomal protein S9 (COG0103): MFLW37_RS02705 (WP_011183390.1, 131 aa)
- RpsJ, Ribosomal protein S10 (COG0051): MFLW37_RS00640 (WP_011183019.1, 102 aa)
- RpsK, Ribosomal protein S11 (COG0100): MFLW37_RS00775 (WP_011183046.1, 130 aa)
- RpsL, Ribosomal protein S12 (COG0048): MFLW37_RS03490 (WP_011183521.1, 137 aa)
- RpsM, Ribosomal protein S13 (COG0099): MFLW37_RS00770 (WP_011183045.1, 121 aa)
- RpsN, Ribosomal protein S14 (COG0199): MFLW37_RS00710 (WP_011183033.1, 61 aa)
- RpsO, Ribosomal protein S15P/S13E (COG0184): MFLW37_RS01515 (WP_198401953.1, 89 aa)
- RpsP, Ribosomal protein S16 (COG0228): MFLW37_RS03075 (WP_011183440.1, 89 aa)
- RpsQ, Ribosomal protein S17 (COG0186): MFLW37_RS00690 (WP_198401951.1, 86 aa)
- RpsR, Ribosomal protein S18 (COG0238): MFLW37_RS00440 (WP_011182979.1, 76 aa)
- RpsS, Ribosomal protein S19 (COG0185): MFLW37_RS00665 (WP_011183024.1, 87 aa)
- RpsT, Ribosomal protein S20 (COG0268): MFLW37_RS02010 (WP_011183267.1, 81 aa)
Not found in this genome: RpsA (COG0539), RpsU (COG0828)
